Dafachronic acid biosynthesis in Acromyrmex insinuator

Class: Steroid hormone biosynthesis. Proteins placed by automatic annotation (unreviewed entries).

Member: cholesterol 7-desaturase (EC 1.14.19.21). Genes: Daf36_0 (G6Z75_0005972, A0A836EXJ4)
  cholesterol + NADH + O2 + H(+) = 7-dehydrocholesterol + NAD(+) + 2 H2O [RHEA:51644]
  cholesterol + NADPH + O2 + H(+) = 7-dehydrocholesterol + NADP(+) + 2 H2O [RHEA:45024]
